A KEGG organism pathway
Organism: Parasphingopyxis algicola (Prokaryotes > Bacteria > Alphaproteobacteria > Parasphingopyxis)
Genes are placed on KEGG's reference pathway by orthology. The organism may not use every step.

Reactions:
* UDP-glucose <=> UDP-glucuronate. UDP-glucose + H2O + 2 NAD+ <=> UDP-glucuronate + 2 NADH + 2 H+ (R00286, EC 1.1.1.22). Catalysed by UDPglucose 6-dehydrogenase: HFP57_00575.
* D-Xylulose <=> D-Xylulose 5-phosphate. ATP + D-Xylulose <=> ADP + D-Xylulose 5-phosphate (R01639, EC 2.7.1.17). Catalysed by xylulokinase: xylB (HFP57_06700).
* D-Glucose 1-phosphate => UDP-glucose. UTP + D-Glucose 1-phosphate <=> Diphosphate + UDP-glucose (R00289, EC 2.7.7.9). Catalysed by UTP--glucose-1-phosphate uridylyltransferase: galU (HFP57_11290).
* D-Xylose <=> D-Xylulose (R01432, EC 5.3.1.5). Catalysed by xylose isomerase: xylA (HFP57_06695).
* D-Ribulose 5-phosphate <=> D-Xylulose 5-phosphate (R01529, EC 5.1.3.1). Catalysed by ribulose-phosphate 3-epimerase: HFP57_12100.

The pathway described above: Pentose and glucuronate interconversions - Parasphingopyxis algicola
KEGG pathway palg00040
Class: Metabolism > Carbohydrate metabolism
